beta-Alanine metabolism - Paracoccus aerodenitrificans
KEGG pathway paez00410
Organism: Paracoccus aerodenitrificans (Prokaryotes > Bacteria > Alphaproteobacteria > Paracoccus)
Derived from the reference map by orthology, which does not show that the pathway is active here.
Class: Metabolism > Metabolism of other amino acids

## Reactions
Propenoyl-CoA <=> 3-Hydroxypropionyl-CoA. 3-Hydroxypropionyl-CoA <=> Propenoyl-CoA + H2O (R03045, EC 4.2.1.17). Catalysed by 3-hydroxyacyl-CoA dehydrogenase / enoyl-CoA hydratase / 3-hydroxybutyryl-CoA epimerase: PAE61_06650.
3-Oxopropanoate => Acetyl-CoA. 3-Oxopropanoate + CoA + NAD+ <=> Acetyl-CoA + CO2 + NADH + H+ (R00705, EC 1.2.1.18, 1.2.1.27). Catalysed by malonate-semialdehyde dehydrogenase (acetylating) / methylmalonate-semialdehyde dehydrogenase: PAE61_13550.
3-Oxopropanoate => Acetyl-CoA. 3-Oxopropanoate + CoA + NADP+ <=> Acetyl-CoA + CO2 + NADPH + H+ (R00706, EC 1.2.1.18). Catalysed by malonate-semialdehyde dehydrogenase (acetylating) / methylmalonate-semialdehyde dehydrogenase: PAE61_13550.
3-Oxopropanoate <=> beta-Alanine. L-Alanine + 3-Oxopropanoate <=> Pyruvate + beta-Alanine (R00907, EC 2.6.1.18). Catalysed by beta-alanine--pyruvate transaminase: PAE61_08605.
beta-Alanine <=> 3-Oxopropanoate. beta-Alanine + 2-Oxoglutarate <=> 3-Oxopropanoate + L-Glutamate (R00908, EC 2.6.1.19). Catalysed by 4-aminobutyrate aminotransferase: PAE61_15660.
L-Aspartate => beta-Alanine. L-Aspartate <=> beta-Alanine + CO2 (R00489, EC 4.1.1.15). Catalysed by glutamate decarboxylase: PAE61_10240.
3-Aminopropanal => beta-Alanine. 3-Aminopropanal + NAD+ + H2O <=> beta-Alanine + NADH + H+ (R00904, EC 1.2.1.3). Catalysed by aldehyde dehydrogenase (NAD+): PAE61_01815, PAE61_07615, PAE61_10275.
4-Aminobutyraldehyde => 4-Aminobutanoate. 4-Aminobutyraldehyde + NAD+ + H2O <=> 4-Aminobutanoate + NADH + H+ (R02549, EC 1.2.1.3). Catalysed by aldehyde dehydrogenase (NAD+): PAE61_01815, PAE61_07615, PAE61_10275.
